# Citrate cycle (TCA cycle) - Epinephelus lanceolatus (giant grouper)
KEGG pathway ely00020
Organism: Epinephelus lanceolatus (giant grouper) (Eukaryotes > Animals > Fishes > other Teleostei)
The steps and any description are KEGG's general ones. This genome's genes are matched to them by orthology.
Class: Metabolism > Carbohydrate metabolism

The citrate cycle (TCA cycle, Krebs cycle) is an important aerobic pathway for the final steps of the oxidation of carbohydrates and fatty acids. The cycle starts with acetyl-CoA, the activated form of acetate, derived from glycolysis and pyruvate oxidation for carbohydrates and from beta oxidation of fatty acids. The two-carbon acetyl group in acetyl-CoA is transferred to the four-carbon compound of oxaloacetate to form the six-carbon compound of citrate. In a series of reactions two carbons in citrate are oxidized to CO2 and the reaction pathway supplies NADH for use in the oxidative phosphorylation and other metabolic processes. The pathway also supplies important precursor metabolites including 2-oxoglutarate. At the end of the cycle the remaining four-carbon part is transformed back to oxaloacetate. According to the genome sequence data, many organisms seem to lack genes for the full cycle, but contain genes for specific segments.

Citrate cycle (TCA cycle, Krebs cycle) (module M00009, complete in this genome):
Step 1: Acetyl-CoA + Oxaloacetate <=> Citrate. Citrate + CoA <=> Acetyl-CoA + H2O + Oxaloacetate (R00351, EC 2.3.3.1). Catalysed by citrate synthase: cs (117258463).
Step 2: Citrate <=> Isocitrate. Citrate <=> cis-Aconitate + H2O (R01325, EC 4.2.1.3). Catalysed by aconitate hydratase: aco1 (117246074), aco2 (117247271), 117268396. Then: Isocitrate <=> cis-Aconitate + H2O (R01900, EC 4.2.1.3). Catalysed by aconitate hydratase: aco1, aco2, 117268396. Alternatively: Citrate <=> Isocitrate (R01324, EC 4.2.1.3). Catalysed by aconitate hydratase: aco1, aco2, 117268396.
Step 3: Isocitrate => 2-Oxoglutarate. Isocitrate + NADP+ <=> Oxalosuccinate + NADPH + H+ (R01899, EC 1.1.1.42). Catalysed by isocitrate dehydrogenase: idh1 (117251837), 117257268, idh2 (117262710). Then: Oxalosuccinate <=> 2-Oxoglutarate + CO2 (R00268, EC 1.1.1.42). Catalysed by isocitrate dehydrogenase: idh1, 117257268, idh2. Alternatively: Isocitrate + NADP+ <=> 2-Oxoglutarate + CO2 + NADPH + H+ (R00267, EC 1.1.1.42). Catalysed by isocitrate dehydrogenase: idh1, 117257268, idh2. Alternatively: Isocitrate + NAD+ <=> 2-Oxoglutarate + CO2 + NADH + H+ (R00709, EC 1.1.1.41). Catalysed by isocitrate dehydrogenase (NAD+): 117252895, idh3b (117257154), 117257953, idh3g (117258757), idh3a (117262246).
Step 4: 2-Oxoglutarate + Enzyme N6-(lipoyl)lysine => [Dihydrolipoyllysine-residue succinyltransferase] S-succinyldihydrolipoyllysine. 2-Oxoglutarate + Thiamin diphosphate <=> 3-Carboxy-1-hydroxypropyl-ThPP + CO2 (R00621, EC 1.2.4.2). Catalysed by 2-oxoglutarate dehydrogenase E1 component: ogdhl (117248615), ogdha (117252938), ogdhb (117269719). Then: 3-Carboxy-1-hydroxypropyl-ThPP + Enzyme N6-(lipoyl)lysine <=> [Dihydrolipoyllysine-residue succinyltransferase] S-succinyldihydrolipoyllysine + Thiamin diphosphate (R03316, EC 1.2.4.2). Catalysed by 2-oxoglutarate dehydrogenase E1 component: ogdhl, ogdha, ogdhb. Alternatively: 2-Oxoglutarate + Enzyme N6-(lipoyl)lysine <=> [Dihydrolipoyllysine-residue succinyltransferase] S-succinyldihydrolipoyllysine + CO2 (R01700, EC 1.2.4.2). Catalysed by 2-oxoglutarate dehydrogenase E1 component: ogdhl, ogdha, ogdhb.
Step 5: [Dihydrolipoyllysine-residue succinyltransferase] S-succinyldihydrolipoyllysine <=> Succinyl-CoA + Enzyme N6-(dihydrolipoyl)lysine. Succinyl-CoA + Enzyme N6-(dihydrolipoyl)lysine <=> CoA + [Dihydrolipoyllysine-residue succinyltransferase] S-succinyldihydrolipoyllysine (R02570, EC 2.3.1.61). Catalysed by 2-oxoglutarate dehydrogenase E2 component (dihydrolipoamide succinyltransferase): dlst (117267103), 117270722.
Step 6: Enzyme N6-(dihydrolipoyl)lysine <=> Enzyme N6-(lipoyl)lysine. Enzyme N6-(dihydrolipoyl)lysine + NAD+ <=> Enzyme N6-(lipoyl)lysine + NADH + H+ (R07618, EC 1.8.1.4). Catalysed by dihydrolipoyl dehydrogenase: dld (117261993).
Step 7: Succinyl-CoA <=> Succinate. GTP + Succinate + CoA <=> GDP + Orthophosphate + Succinyl-CoA (R00432, EC 6.2.1.4). Catalysed by succinyl-CoA synthetase alpha subunit: suclg1 (117255991); succinyl-CoA synthetase beta subunit: sucla2 (117251303), suclg2 (117257197). Alternatively: ITP + Succinate + CoA <=> IDP + Orthophosphate + Succinyl-CoA (R00727, EC 6.2.1.4). Catalysed by succinyl-CoA synthetase alpha subunit: suclg1; succinyl-CoA synthetase beta subunit: sucla2, suclg2.
Step 8: Succinate <=> Fumarate. Quinone + Succinate <=> Hydroquinone + Fumarate (R02164, EC 1.3.5.1). Catalysed by succinate dehydrogenase (ubiquinone) flavoprotein subunit: sdha (117265474); succinate dehydrogenase (ubiquinone) iron-sulfur subunit: 117256953, sdhb (117257318), 117257822; succinate dehydrogenase (ubiquinone) cytochrome b560 subunit: sdhc (117271655); succinate dehydrogenase (ubiquinone) membrane anchor subunit: sdhdb (117260130).
Step 9: Fumarate <=> (S)-Malate. (S)-Malate <=> Fumarate + H2O (R01082, EC 4.2.1.2). Catalysed by fumarate hydratase, class II: fh (117254021).
Step 10: (S)-Malate <=> Oxaloacetate. (S)-Malate + NAD+ <=> Oxaloacetate + NADH + H+ (R00342, EC 1.1.1.37). Catalysed by malate dehydrogenase: mdh1ab (117248727), 117255683; malate dehydrogenase: mdh2 (117265908).

Pyruvate oxidation, pyruvate => acetyl-CoA (module M00307, complete in this genome):
Step 1: Pyruvate + Thiamin diphosphate => 2-(alpha-Hydroxyethyl)thiamine diphosphate. Pyruvate + Thiamin diphosphate <=> 2-(alpha-Hydroxyethyl)thiamine diphosphate + CO2 (R00014, EC 1.2.4.1). Catalysed by pyruvate dehydrogenase E1 component subunit alpha: 117260131, pdha1b (117264617), pdha1a (117271228); pyruvate dehydrogenase E1 component subunit beta: pdhb (117257159).
Step 2: 2-(alpha-Hydroxyethyl)thiamine diphosphate + Enzyme N6-(lipoyl)lysine <=> [Dihydrolipoyllysine-residue acetyltransferase] S-acetyldihydrolipoyllysine + Thiamin diphosphate (R03270, EC 1.2.4.1). Catalysed by pyruvate dehydrogenase E1 component subunit alpha: 117260131, pdha1b, pdha1a; pyruvate dehydrogenase E1 component subunit beta: pdhb.
Step 3: [Dihydrolipoyllysine-residue acetyltransferase] S-acetyldihydrolipoyllysine <=> Acetyl-CoA + Enzyme N6-(dihydrolipoyl)lysine. Acetyl-CoA + Enzyme N6-(dihydrolipoyl)lysine <=> CoA + [Dihydrolipoyllysine-residue acetyltransferase] S-acetyldihydrolipoyllysine (R02569, EC 2.3.1.12). Catalysed by pyruvate dehydrogenase E2 component (dihydrolipoyllysine-residue acetyltransferase): dlat (117270819).
Alternative to steps 1-3: Pyruvate => Acetyl-CoA. Pyruvate + CoA + NAD+ <=> Acetyl-CoA + CO2 + NADH + H+ (R00209, EC 1.2.1.104). Catalysed by pyruvate dehydrogenase E1 component subunit alpha: 117260131, pdha1b, pdha1a; pyruvate dehydrogenase E1 component subunit beta: pdhb; dihydrolipoyl dehydrogenase: dld; pyruvate dehydrogenase E2 component (dihydrolipoyllysine-residue acetyltransferase): dlat.
Step 4: Enzyme N6-(dihydrolipoyl)lysine <=> Enzyme N6-(lipoyl)lysine. Reaction R07618 (dld), as in step 6 of module M00009.

Further reactions:
Acetyl-CoA + Oxaloacetate <=> Citrate. ATP + Citrate + CoA <=> ADP + Orthophosphate + Acetyl-CoA + Oxaloacetate (R00352, EC 2.3.3.8). Catalysed by ATP citrate (pro-S)-lyase: aclyb (117259920), aclya (117268634).
Oxaloacetate => Phosphoenolpyruvate. GTP + Oxaloacetate <=> GDP + Phosphoenolpyruvate + CO2 (R00431, EC 4.1.1.32). Catalysed by phosphoenolpyruvate carboxykinase (GTP): pck1 (117257490), pck2 (117264673).
Oxaloacetate => Phosphoenolpyruvate. ITP + Oxaloacetate <=> IDP + Phosphoenolpyruvate + CO2 (R00726, EC 4.1.1.32). Catalysed by phosphoenolpyruvate carboxykinase (GTP): pck1, pck2.
Pyruvate => Oxaloacetate. ATP + Pyruvate + HCO3- <=> ADP + Orthophosphate + Oxaloacetate (R00344, EC 6.4.1.1). Catalysed by pyruvate carboxylase: pcxb (117245654).

Compounds on the reference map, across all species:
Pyruvate; Acetyl-CoA; 2-Oxoglutarate; Oxaloacetate; Succinate; Thiamin diphosphate; Phosphoenolpyruvate; Succinyl-CoA; Fumarate; (S)-Malate; Citrate; Isocitrate; cis-Aconitate; 2-(alpha-Hydroxyethyl)thiamine diphosphate; Oxalosuccinate; 3-Carboxy-1-hydroxypropyl-ThPP; Enzyme N6-(lipoyl)lysine; Enzyme N6-(dihydrolipoyl)lysine; [Dihydrolipoyllysine-residue succinyltransferase] S-succinyldihydrolipoyllysine; [Dihydrolipoyllysine-residue acetyltransferase] S-acetyldihydrolipoyllysine

Modules complete in this genome:
Citrate cycle, first carbon oxidation, oxaloacetate => 2-oxoglutarate (M00010)
Citrate cycle, second carbon oxidation, 2-oxoglutarate => oxaloacetate (M00011)
Gluconeogenesis, oxaloacetate => fructose-6P (M00003)
Citrate cycle (TCA cycle, Krebs cycle) (M00009)
Pyruvate oxidation, pyruvate => acetyl-CoA (M00307)

Related pathways:
Glycolysis / Gluconeogenesis; Ascorbate and aldarate metabolism; Fatty acid biosynthesis; Fatty acid elongation; Fatty acid degradation; Oxidative phosphorylation; Arginine biosynthesis; Alanine, aspartate and glutamate metabolism; Valine, leucine and isoleucine degradation; Tyrosine metabolism; D-Amino acid metabolism; Glyoxylate and dicarboxylate metabolism
